EMBL GEMs Cellulomonas flavigena DSM 20109: Valine, leucine, and isoleucine metabolism
Organism: Cellulomonas flavigena DSM 20109
16 reactions and 14 genes.
The model file names no subsystems; reactions are grouped by the subsystem or pathway that their identifiers have in BiGG, VMH, KEGG or MetaCyc, so a group may be only a fragment of its pathway.

1. Acetolactate synthase (ACLS), EC 2.2.1.6
   H+ + 2 Pyruvate → (S)-2-Acetolactate + CO2  (cytosol)
   Genes: WP_013116401.1 and WP_013116402.1

2. Ketol-acid reductoisomerase (2,3-dihydroxy-3-methylbutanoate) (KARA1), EC 1.1.1.86
   (R)-2,3-Dihydroxy-3-methylbutanoate + NADP+ ⇌ (S)-2-Acetolactate + H+ + NADPH  (cytosol)
   Genes: WP_013116403.1

3. Dihydroxy-acid dehydratase (2,3-dihydroxy-3-methylbutanoate) (DHAD1), EC 4.2.1.9
   (R)-2,3-Dihydroxy-3-methylbutanoate → 3-Methyl-2-oxobutanoate + H2O  (cytosol)
   Genes: WP_013116368.1 or WP_013116372.1

4. 2-isopropylmalate synthase (IPPS), EC 2.3.3.13
   3-Methyl-2-oxobutanoate + Acetyl-CoA + H2O → 3-Carboxy-3-hydroxy-4-methylpentanoate + CoA + H+  (cytosol)
   Genes: WP_013116408.1 or WP_013117415.1

5. 2-isopropylmalate hydratase (IPPMIb), EC 4.2.1.33
   2-Isopropylmaleate + H2O ⇌ 3-Carboxy-3-hydroxy-4-methylpentanoate  (cytosol)
   Genes: WP_013117539.1 and WP_013117540.1

6. Valine transaminase (VALTA), EC 2.6.1.6
   2-Oxoglutarate + L-Valine ⇌ 3-Methyl-2-oxobutanoate + L-Glutamate  (cytosol)
   Genes: WP_013116406.1 or WP_013117011.1 or WP_081449739.1

7. Isoleucine transaminase (ILETA), EC 2.6.1.42
   2-Oxoglutarate + L-Isoleucine ⇌ (S)-3-Methyl-2-oxopentanoate + L-Glutamate  (cytosol)
   Genes: WP_013116406.1 or WP_013117011.1 or WP_081449739.1

8. Leucine transaminase (LEUTA), EC 2.6.1.67
   2-Oxoglutarate + L-Leucine ⇌ 4-Methyl-2-oxopentanoate + L-Glutamate  (cytosol)
   Genes: WP_013116406.1 or WP_013117011.1

9. Leucine transaminase (irreversible) (LEUTAi), EC 2.6.1.67
   4-Methyl-2-oxopentanoate + L-Glutamate → 2-Oxoglutarate + L-Leucine  (cytosol)
   Genes: WP_081449739.1

10. 3-isopropylmalate dehydrogenase (IPMD), EC 1.1.1.85
   3-Carboxy-2-hydroxy-4-methylpentanoate + NAD+ → 3-Carboxy-4-methyl-2-oxopentanoate + H+ + NADH  (cytosol)
   Genes: WP_013116405.1

11. 2-Oxo-4-methyl-3-carboxypentanoate decarboxylation (OMCDC), EC 1.1.1.85
   3-Carboxy-4-methyl-2-oxopentanoate + H+ → 4-Methyl-2-oxopentanoate + CO2  (cytosol)
   Genes: none (spontaneous)

12. 3-isopropylmalate dehydratase (IPPMIa), EC 4.2.1.33
   3-Carboxy-2-hydroxy-4-methylpentanoate ⇌ 2-Isopropylmaleate + H2O  (cytosol)
   Genes: WP_013117539.1 and WP_013117540.1

13. L-threonine deaminase (THRD_L), EC 4.3.1.19
   L-Threonine → 2-Oxobutanoate + Ammonium  (cytosol)
   Genes: WP_013116181.1

14. 2-aceto-2-hydroxybutanoate synthase (ACHBS), EC 2.2.1.6
   2-Oxobutanoate + H+ + Pyruvate → (S)-2-Aceto-2-hydroxybutanoate + CO2  (cytosol)

15. Ketol-acid reductoisomerase (2-Acetolactate) (KARA2), EC 1.1.1.86
   (S)-2-Aceto-2-hydroxybutanoate + H+ + NADPH ⇌ (R)-2,3-Dihydroxy-3-methylpentanoate + NADP+  (cytosol)
   Genes: WP_013116403.1

16. Dihydroxy-acid dehydratase (2,3-dihydroxy-3-methylpentanoate) (DHAD2), EC 4.2.1.9
   (R)-2,3-Dihydroxy-3-methylpentanoate → (S)-3-Methyl-2-oxopentanoate + H2O  (cytosol)
   Genes: WP_013116368.1